Coenzyme A biosynthesis in Spiroplasma litorale

Class: Cofactor biosynthesis. Proteins placed by automatic annotation (unreviewed entries).

Sub-pathway: CoA from (R)-pantothenate
Step 1 of 5: pantothenate kinase (EC 2.7.1.33). Genes: coaX (SLITO_v1c01340, A0A0K1W0H1)
  (R)-pantothenate + ATP = (R)-4'-phosphopantothenate + ADP + H(+) [RHEA:16373]
Step 3 of 5: phosphopantothenoylcysteine decarboxylase (EC 4.1.1.36); phosphopantothenate--cysteine ligase (CTP) (EC 6.3.2.5). Genes: dfp (SLITO_v1c04060, A0A0K1W157)
  N-[(R)-4-phosphopantothenoyl]-L-cysteine + H(+) = (R)-4'-phosphopantetheine + CO2 [RHEA:16793]
  (R)-4'-phosphopantothenate + L-cysteine + CTP = N-[(R)-4-phosphopantothenoyl]-L-cysteine + CMP + diphosphate + H(+) [RHEA:19397]
Step 4 of 5: pantetheine-phosphate adenylyltransferase (EC 2.7.7.3). Genes: coaD (SLITO_v1c01350, A0A0K1W0U8)
  (R)-4'-phosphopantetheine + ATP + H(+) = 3'-dephospho-CoA + diphosphate [RHEA:19801]
